Novobiocin biosynthesis - Ruminococcus sp. SR1/5
KEGG pathway rum00401
Organism: Ruminococcus sp. SR1/5 (Prokaryotes > Bacteria > Clostridia > Ruminococcus)
Genes are placed on KEGG's reference pathway by orthology. The organism may not use every step.
Only part of this genome's gene assignments is listed here.
Class: Metabolism > Biosynthesis of other secondary metabolites

Reactions
* L-Tyrosine <=> 3-(4-Hydroxyphenyl)pyruvate. L-Tyrosine + 2-Oxoglutarate <=> 3-(4-Hydroxyphenyl)pyruvate + L-Glutamate (R00734, EC 2.6.1.1, 2.6.1.9). Catalysed by histidinol-phosphate aminotransferase: CK1_23240; aspartate aminotransferase: CK1_24450.
* Prephenate => 3-(4-Hydroxyphenyl)pyruvate. Prephenate + NAD+ <=> 3-(4-Hydroxyphenyl)pyruvate + CO2 + NADH + H+ (R01728, EC 1.3.1.12). Catalysed by prephenate dehydrogenase: CK1_11620.
